Protoheme biosynthesis in Mycolicibacterium vulneris

Class: Porphyrin-containing compound metabolism. Proteins placed by automatic annotation (unreviewed entries).

Member: coproporphyrinogen III oxidase (coproporphyrin-forming) (EC 1.3.3.15). Genes: B8W69_14265 (A0A1X2L008)
  coproporphyrinogen III + 3 O2 = coproporphyrin III + 3 H2O2 [RHEA:43436]
Member: coproporphyrin ferrochelatase (EC 4.99.1.9). Genes: cpfC (B8W69_08520, A0A1X2L6V0)
  Fe-coproporphyrin III + 2 H(+) = coproporphyrin III + Fe(2+) [RHEA:49572]
